Glycosaminoglycan biosynthesis - chondroitin sulfate / dermatan sulfate - Solea solea (common sole)
KEGG pathway ssoe00532
Organism: Solea solea (common sole) (Eukaryotes > Animals > Fishes > other Teleostei)
Projected from a reference pathway through KEGG orthologs, so not all of it need apply to this organism.
Class: Metabolism > Glycan biosynthesis and metabolism

[Glycosaminoglycan biosynthesis, linkage tetrasaccharide (module M00057, complete in this genome)]
1) [Protein]-L-serine => (Xyl)1 (Ser)1. UDP-D-xylose + [Protein]-L-serine <=> UDP + G00154 (R05925, EC 2.4.2.26). Catalysed by protein xylosyltransferase: 131466996, xylt2 (131475218), 131475731.
2) (Xyl)1 (Ser)1 => (Gal)1 (Xyl)1 (Ser)1. UDP-D-galactose + G00154 <=> UDP + G00155 (R05926, EC 2.4.1.133). Catalysed by xylosylprotein 4-beta-galactosyltransferase: b4galt7 (131472345).
3) (Gal)1 (Xyl)1 (Ser)1 => (Gal)2 (Xyl)1 (Ser)1. UDP-D-galactose + G00155 <=> UDP + G00156 (R05927, EC 2.4.1.134). Catalysed by galactosylxylosylprotein 3-beta-galactosyltransferase: b3galt6 (131461412).
4) (Gal)2 (Xyl)1 (Ser)1 => (Gal)2 (GlcA)1 (Xyl)1 (Ser)1. UDP-D-glucuronate + G00156 <=> UDP + G00157 (R05928, EC 2.4.1.135). Catalysed by galactosylgalactosylxylosylprotein 3-beta-glucuronosyltransferase 3: b3gat3 (131456952).

[Glycosaminoglycan biosynthesis, chondroitin sulfate backbone (module M00058, complete in this genome)]
1) (Gal)2 (GlcA)1 (Xyl)1 (Ser)1 => (Gal)2 (GalNAc)1 (GlcA)1 (Xyl)1 (Ser)1. UDP-N-acetyl-D-galactosamine + G00157 <=> UDP + G00158 (R05929, EC 2.4.1.174). Catalysed by chondroitin sulfate N-acetylgalactosaminyltransferase 1/2: csgalnact1a (131446654), 131464158, csgalnact2 (131473709).
2) (Gal)2 (GalNAc)1 (GlcA)1 (Xyl)1 (Ser)1 => (Gal)2 (GalNAc)1 (GlcA)2 (Xyl)1 (Ser)1. UDP-D-glucuronate + G00158 <=> UDP + G00159 (R05931, EC 2.4.1.226). Catalysed by chondroitin polymerizing factor: chpfa (131455250); chondroitin polymerizing factor 2: chpf2 (131468145); chondroitin sulfate synthase: chsy3 (131446126), chsy1 (131459711).
3) (Gal)2 (GalNAc)1 (GlcA)2 (Xyl)1 (Ser)1 => (Gal)2 (GalNAc)2 (GlcA)2 (Xyl)1 (Ser)1. UDP-N-acetyl-D-galactosamine + G00159 <=> UDP + G00160 (R05932, EC 2.4.1.175). Catalysed by chondroitin polymerizing factor: chpfa; chondroitin sulfate synthase: chsy3, chsy1.

[Further reactions]
  Chondroitin <=> Dermatan (R04104, EC 5.1.3.19). Catalysed by chondroitin-glucuronate 5-epimerase: dse (131443900), 131458686.

[Other genes on the map]
  chst11 (131457079): (RefSeq) carbohydrate sulfotransferase 11 isoform X1 [K01017; EC 2.8.2.5]
  131460298: carbohydrate sulfotransferase 11-like [K01017; EC 2.8.2.5]
  131468777: carbohydrate sulfotransferase 11-like isoform X1 [K01017; EC 2.8.2.5]
  chst3b (131448224): (RefSeq) carbohydrate sulfotransferase 3b isoform X1 [K01020; EC 2.8.2.17]
  chst3a (131474503): (RefSeq) carbohydrate sulfotransferase 3a [K01020; EC 2.8.2.17]
  usta (131444210): dermatan/chondrotin sulfate uronyl 2-O-sulfotransferase UST [K03193; EC 2.8.2.-]
  131443816: carbohydrate sulfotransferase 12-like [K04742; EC 2.8.2.5]
  131455881: carbohydrate sulfotransferase 12-like [K04742; EC 2.8.2.5]
  131456553: carbohydrate sulfotransferase 12-like [K04742; EC 2.8.2.5]
  131456554: carbohydrate sulfotransferase 12-like [K04742; EC 2.8.2.5]
  131456782: carbohydrate sulfotransferase 12-like isoform X1 [K04742; EC 2.8.2.5]
  131459683: carbohydrate sulfotransferase 12-like [K04742; EC 2.8.2.5]
  131466438: carbohydrate sulfotransferase 12-like [K04742; EC 2.8.2.5]
  chst12a (131475435): (RefSeq) carbohydrate sulfotransferase 12 [K04742; EC 2.8.2.5]
  chst7 (131465705): (RefSeq) carbohydrate sulfotransferase 7 [K04743; EC 2.8.2.17]
  chst14 (131465934): (RefSeq) carbohydrate sulfotransferase 14 [K08105; EC 2.8.2.35]
  chst15a (131448962): (RefSeq) carbohydrate sulfotransferase 15 [K08106; EC 2.8.2.33]
  131460931: carbohydrate sulfotransferase 15-like isoform X1 [K08106; EC 2.8.2.33]

[Modules complete in this genome]
  Glycosaminoglycan biosynthesis, linkage tetrasaccharide (M00057)
  Glycosaminoglycan biosynthesis, chondroitin sulfate backbone (M00058)
